# Naphthalene degradation - Vagococcus penaei
KEGG pathway vpi00626
Organism: Vagococcus penaei (Prokaryotes > Bacteria > Bacilli > Vagococcus)
Genes are placed on KEGG's reference pathway by orthology. The organism may not use every step.
Class: Metabolism > Xenobiotics biodegradation and metabolism

[Reactions]
  1-Hydroxymethylnaphthalene => 1-Naphthaldehyde. 1-Hydroxymethylnaphthalene + NAD+ <=> 1-Naphthaldehyde + NADH + H+ (R06917, EC 1.1.1.1). Catalysed by acetaldehyde dehydrogenase / alcohol dehydrogenase: BW732_11090, BW732_07190.
  (2-Naphthyl)methanol => 2-Naphthaldehyde. (2-Naphthyl)methanol + NAD+ <=> 2-Naphthaldehyde + NADH + H+ (R06927, EC 1.1.1.1). Catalysed by acetaldehyde dehydrogenase / alcohol dehydrogenase: BW732_11090, BW732_07190.
